L-Nδ-acetylornithine biosynthesis

Organism: Micromonas pusilla CCMP1545
Source: MpusillaCyc enzyme list, placed on PMN pathways by enzyme name (computationally predicted pathway/genome database)

Reaction steps:
1. L-glutamate + ATP => γ-L-glutamyl 5-phosphate + ADP (EC 2.7.2.11; GLUTKIN-RXN)
   enzyme: glutamate 5-kinase, encoded by E_GW1.2.791.1, MICPUC2.GENEWISE1PLUS.C_10793, GM1.1627_G
2. γ-L-glutamyl 5-phosphate + NADPH + H+ => L-glutamate 5-semialdehyde + phosphate + NADP+ (EC 1.2.1.41; GLUTSEMIALDEHYDROG-RXN)
   enzyme: glutamate-5-semialdehyde dehydrogenase, encoded by MICPUC2.GENEWISE1PLUS.C_10793
3. an electron-transfer quinone + L-proline [in] => an electron-transfer quinol + H+ [in] + (S)-1-pyrroline-5-carboxylate [in] (EC 1.5.5.2; RXN-14903; location: inner membrane (sensu Gram-negative Bacteria))
   no enzyme is linked to this step in the database
4. H+ + H2O + (S)-1-pyrroline-5-carboxylate <=> L-glutamate 5-semialdehyde (SPONTPRO-RXN; spontaneous)
5. L-glutamate + L-glutamate 5-semialdehyde => L-ornithine + 2-oxoglutarate (EC 2.6.1.13; ORNITHINE-GLU-AMINOTRANSFERASE-RXN)
   no enzyme is linked to this step in the database
   follows step 2
6. H2O + L-arginine => urea + L-ornithine (EC 3.5.3.1; ARGINASE-RXN)
   enzyme: arginase, encoded by GM1.2448_G
7. L-ornithine => L-Nδ-acetylornithine (EC 2.3.1; RXN-12667)
   no enzyme is linked to this step in the database
   follows step 5

Genes (4): E_GW1.2.791.1, MICPUC2.GENEWISE1PLUS.C_10793, GM1.1627_G, GM1.2448_G

Identifier: PWY-6922
Synonyms: L-N5-acetylornithine biosynthesis; Nδ-acetyl-L-ornithine biosynthesis; L-N-delta-acetylornithine biosynthesis; L-N-delta-acetylornithine biosynthesis; Nδ-acetyl-L-ornithine biosynthesis; L-N5-acetylornithine biosynthesis
Pathway class: L-Ornithine Biosynthesis
Evidence in the reference record: experimental
References: PMID 21917546

Summary (from the reference record of this pathway):
General Background Plants produce a number of non-standard amino acids that are not incorporated into proteins, including L-Nδ-acetylornithine [PMID 11354600, 12720365, 21917546]. Although some of these amino acids participate in primary metabolism, others may play a role in plant defense by directly causing harm to the attacking pathogen or herbivore or by making nitrogen less available to it (see refs in [PMID 21917546]). Elevated levels of L-Nδ-acetylornithine are produced in response to attack by several different insects, as well as the volatile phytohormone methyl jasmonate (MeJA) in Arabidopsis, and this compound can be detected in phloem exudates. L-Nδ-acetylornithine appears to act as a defense compound against phloem-feeding herbivores in Arabidopsis thaliana col where its effects may be both direct and indirect [PMID 21917546]. L-Nδ-acetylornithine has been detected in a number of different plants, including 25 ecotypes of Arabidopsis thaliana col. Within its larger taxonomic family, the Brassicaceae, this compound was also detected in Arabidopsis shokei, Arabidopsis suecica, Capsella rubella and Boechera stricta but it was not found in at least nine other related species that were tested including Brassica oleracea, Camelina sativa, and Thellungiella salsuginea [PMID 21917546]. However, L-Nδ-acetylornithine has been reported to exist in a number of other non-Brassicaceae plant species including Corydalis ochotensis, Asplenium nidus, Bistorta bistortoides and in the seeds of legumes such as Medicago truncatula, but its presence in other species, including several grasses, remains controversial [PMID 11809451, 21917546]. Outside of plants, L-Nδ-acetylornithine has been detected in mushrooms and in sea cucumber, but it is unclear how this non-standard amino acid is produced in these organisms. About This Pathway L-Nδ-acetylornithine can be produced from at least three different amino acids, namely, proline, arginine, and glutamate, based on radiotracer studies. It is likely that these are first transformed into the non-standard amino acid L-ornithine before they are acetylated by NATA1 [PMID 21917546]. Up-regulation of the flux through this pathway in Arabidopsis thaliana col appears to be regulated, at least in part, through changes in NATA1 transcript levels since stimuli such as MeJA and insect herbivory appear to cause increased levels of NATA1 expression followed by increased levels of L-Nδ-acetylornithine. There is evidence that L-Nδ-acetylornithine must also be broken down in Arabidopsis, but the catabolic pathway has not been uncovered to date [PMID 21917546].
